A KEGG organism pathway
Organism: Micrococcus yunnanensis (Prokaryotes > Bacteria > Actinomycetota > Micrococcus)
Derived from the reference map by orthology, which does not show that the pathway is active here.
Only part of this genome's gene assignments is listed here.

## Reaction sequence 1 (genes listed for only part of it)
Step 1: GTP => Formamidopyrimidine nucleoside triphosphate. GTP + H2O <=> Formamidopyrimidine nucleoside triphosphate (R00428, EC 3.5.4.16). Catalysed by GTP cyclohydrolase IA: folE (M8233_00345).
Step 2: Formamidopyrimidine nucleoside triphosphate => 2,5-Diaminopyrimidine nucleoside triphosphate. Formamidopyrimidine nucleoside triphosphate + H2O <=> 2,5-Diaminopyrimidine nucleoside triphosphate + Formate (R05046, EC 3.5.4.16). Catalysed by GTP cyclohydrolase IA: folE.
Step 3: 2,5-Diaminopyrimidine nucleoside triphosphate <=> 2,5-Diamino-6-(5'-triphosphoryl-3',4'-trihydroxy-2'-oxopentyl)-amino-4-oxopyrimidine (R05048, EC 3.5.4.16). Catalysed by GTP cyclohydrolase IA: folE.
Step 4: 2,5-Diamino-6-(5'-triphosphoryl-3',4'-trihydroxy-2'-oxopentyl)-amino-4-oxopyrimidine => 7,8-Dihydroneopterin 3'-triphosphate. 7,8-Dihydroneopterin 3'-triphosphate + H2O <=> 2,5-Diamino-6-(5'-triphosphoryl-3',4'-trihydroxy-2'-oxopentyl)-amino-4-oxopyrimidine (R04639, EC 3.5.4.16). Catalysed by GTP cyclohydrolase IA: folE.
Step 5: 7,8-Dihydroneopterin 3'-triphosphate => Dihydroneopterin phosphate. Reaction R04638.
Step 6: Dihydroneopterin phosphate => 7,8-Dihydroneopterin. Reaction R04621.
* Alternative to steps 5-6: 7,8-Dihydroneopterin 3'-triphosphate => 7,8-Dihydroneopterin. 7,8-Dihydroneopterin 3'-triphosphate + 3 H2O <=> 7,8-Dihydroneopterin + 3 Orthophosphate (R04620, EC 3.1.3.1). Catalysed by alkaline phosphatase D: M8233_07515, M8233_09400.
Step 7: 7,8-Dihydroneopterin => 6-(Hydroxymethyl)-7,8-dihydropterin. 7,8-Dihydroneopterin <=> Glycolaldehyde + 6-(Hydroxymethyl)-7,8-dihydropterin (R03504, EC 4.1.2.25). Catalysed by 7,8-dihydroneopterin aldolase/epimerase/oxygenase: folB (M8233_00355).
Step 8: 6-(Hydroxymethyl)-7,8-dihydropterin => 6-Hydroxymethyl-7,8-dihydropterin diphosphate. ATP + 6-(Hydroxymethyl)-7,8-dihydropterin <=> AMP + 6-Hydroxymethyl-7,8-dihydropterin diphosphate (R03503, EC 2.7.6.3). Catalysed by 2-amino-4-hydroxy-6-hydroxymethyldihydropteridine diphosphokinase: folK (M8233_00360).
Step 9: From the product of step 7: 6-(Hydroxymethyl)-7,8-dihydropterin => Dihydropteroate. 6-(Hydroxymethyl)-7,8-dihydropterin + 4-Aminobenzoate <=> Dihydropteroate + H2O (R03066, EC 2.5.1.15). Catalysed by dihydropteroate synthase: folP (M8233_00350), folP (M8233_07110).
Step 10: From the product of step 8: 6-Hydroxymethyl-7,8-dihydropterin diphosphate => Dihydropteroate. 6-Hydroxymethyl-7,8-dihydropterin diphosphate + 4-Aminobenzoate <=> Diphosphate + Dihydropteroate (R03067, EC 2.5.1.15). Catalysed by dihydropteroate synthase: folP.
Step 11: Dihydropteroate => Dihydrofolate. ATP + Dihydropteroate + L-Glutamate <=> ADP + Orthophosphate + Dihydrofolate (R02237, EC 6.3.2.12, 6.3.2.17). Catalysed by dihydrofolate synthase / folylpolyglutamate synthase: M8233_04695.
Step 12: Dihydrofolate <=> Tetrahydrofolate. Tetrahydrofolate + NAD+ <=> Dihydrofolate + NADH + H+ (R00936, EC 1.5.1.3). Catalysed by dihydrofolate reductase: M8233_08355. Alternatively: Tetrahydrofolate + NADP+ <=> Dihydrofolate + NADPH + H+ (R00939, EC 1.5.1.3). Catalysed by dihydrofolate reductase: M8233_08355.

## Further reactions
* GTP => 2,5-Diamino-6-(5-phospho-D-ribosylamino)pyrimidin-4(3H)-one. GTP + 4 H2O <=> Formate + 2,5-Diamino-6-(5-phospho-D-ribosylamino)pyrimidin-4(3H)-one + 2 Orthophosphate (R00425, EC 3.5.4.25). Catalysed by 3,4-dihydroxy 2-butanone 4-phosphate synthase / GTP cyclohydrolase II: M8233_05060.
* 7,8-Dihydroneopterin => 7,8-Dihydroxanthopterin. 7,8-Dihydroneopterin + Oxygen <=> 7,8-Dihydroxanthopterin + Formate + Glycolaldehyde (R11037, EC 1.13.11.81). Catalysed by 7,8-dihydroneopterin aldolase/epimerase/oxygenase: folB.
* 7,8-Dihydroneopterin <=> 7,8-Dihydromonapterin (R11073, EC 5.1.99.8). Catalysed by 7,8-dihydroneopterin aldolase/epimerase/oxygenase: folB.
* Dihydrofolate <=> Folate. Dihydrofolate + NAD+ <=> Folate + NADH + H+ (R02235, EC 1.5.1.3). Catalysed by dihydrofolate reductase: M8233_08355.
* Folate => Tetrahydrofolate. Tetrahydrofolate + 2 NAD+ <=> Folate + 2 NADH + 2 H+ (R00937, EC 1.5.1.3). Catalysed by dihydrofolate reductase: M8233_08355.
* Tetrahydrofolate <=> THF-L-glutamate. ATP + Tetrahydrofolate + L-Glutamate <=> ADP + Orthophosphate + THF-L-glutamate (R00942, EC 6.3.2.17). Catalysed by dihydrofolate synthase / folylpolyglutamate synthase: M8233_04695.
* Folate => Tetrahydrofolate. Tetrahydrofolate + 2 NADP+ <=> Folate + 2 NADPH + 2 H+ (R00940, EC 1.5.1.3). Catalysed by dihydrofolate reductase: M8233_08355.
* Dihydrofolate <=> Folate. Dihydrofolate + NADP+ <=> Folate + NADPH + H+ (R02236, EC 1.5.1.3). Catalysed by dihydrofolate reductase: M8233_08355.
* 7,8-Dihydrobiopterin => Tetrahydrobiopterin. Tetrahydrobiopterin + NADP+ <=> 7,8-Dihydrobiopterin + NADPH + H+ (R11765, EC 1.5.1.3). Catalysed by dihydrofolate reductase: M8233_08355.
* Chorismate => 4-Amino-4-deoxychorismate. Chorismate + L-Glutamine <=> 4-Amino-4-deoxychorismate + L-Glutamate (R01716, EC 2.6.1.85). Catalysed by para-aminobenzoate synthetase component II: M8233_00090; para-aminobenzoate synthetase: M8233_02910.
* 4-Amino-4-deoxychorismate => 4-Aminobenzoate. 4-Amino-4-deoxychorismate <=> 4-Aminobenzoate + Pyruvate (R05553, EC 4.1.3.38). Catalysed by 4-amino-4-deoxychorismate lyase: M8233_08970.
* THF-polyglutamate <=> THF-polyglutamate. ATP + THF-polyglutamate(n) + L-Glutamate <=> ADP + Orthophosphate + THF-polyglutamate(n+1) (R04241, EC 6.3.2.17). Catalysed by dihydrofolate synthase / folylpolyglutamate synthase: M8233_04695.

Name of this pathway: Folate biosynthesis - Micrococcus yunnanensis
KEGG pathway myu00790
Class: Metabolism > Metabolism of cofactors and vitamins

## Modules complete in this genome
* Tetrahydrofolate biosynthesis, GTP => THF (M00126)
